NAD(+) biosynthesis in Polarella glacialis

Class: Cofactor biosynthesis. Proteins placed by automatic annotation (unreviewed entries).

Sub-pathway: nicotinamide D-ribonucleotide from 5-phospho-alpha-D-ribose 1-diphosphate and nicotinamide
Step 1 of 1: nicotinamide phosphoribosyltransferase (EC 2.4.2.12). Genes: PGLA1383_LOCUS20101 (A0A813ETA1), PGLA1383_LOCUS31109 (A0A813FKQ1), PGLA1383_LOCUS51918 (A0A813HEU3), PGLA1383_LOCUS56632 (A0A813HVC3)
  beta-nicotinamide D-ribonucleotide + diphosphate = 5-phospho-alpha-D-ribose 1-diphosphate + nicotinamide + H(+) [RHEA:16149]

Sub-pathway: quinolinate from L-kynurenine
Step 2 of 3: kynureninase (EC 3.7.1.3). Genes: KYNU (PGLA1383_LOCUS29488, A0A813FMS3)
  3-hydroxy-L-kynurenine + H2O = 3-hydroxyanthranilate + L-alanine + H(+) [RHEA:25143]
  L-kynurenine + H2O = anthranilate + L-alanine + H(+) [RHEA:16813]

Sub-pathway: nicotinate D-ribonucleotide from quinolinate
Step 1 of 1: nicotinate-nucleotide diphosphorylase (carboxylating) (EC 2.4.2.19). Genes: PGLA1383_LOCUS23641 (A0A813EVJ5)
  nicotinate beta-D-ribonucleotide + CO2 + diphosphate = quinolinate + 5-phospho-alpha-D-ribose 1-diphosphate + 2 H(+) [RHEA:12733]

Not placed at a step:
Other members. Genes: PGLA1383_LOCUS13796 (A0A813E072), PGLA1383_LOCUS31484 (A0A813FNM4)
